EMBL GEMs Providencia heimbachae P12672: Methylglyoxal Metabolism
Organism: Providencia heimbachae P12672
5 reactions and 7 genes.
The model file names no subsystems; reactions are grouped by the subsystem or pathway that their identifiers have in BiGG, VMH, KEGG or MetaCyc, so a group may be only a fragment of its pathway.

reaction | equation | compartment | EC | gene rule | PMID
Lacaldehyde reductase (R-propane-1,2-diol forming) | H+ + D-Lactaldehyde + NADH <=> (R)-Propane-1,2-diol + NAD+ | cytosol | 1.1.1.77 | WP_068442393.1 | -
Methylglyoxal synthase | Dihydroxyacetone phosphate => Methylglyoxal + Phosphate | cytosol | 4.2.3.3 | WP_068442331.1 or WP_068444510.1 (can also be spontaneous) | -
Aldose reductase (methylglyoxal) | H+ + Methylglyoxal + NADPH => Acetol + NADP+ | cytosol | 1.1.1.- | WP_068439185.1 | -
Lactoylglutathione lyase | Reduced glutathione + Methylglyoxal => (R)-S-Lactoylglutathione | cytosol | 4.4.1.5 | WP_068443198.1 | -
Hydroxyacylglutathione hydrolase | H2O + (R)-S-Lactoylglutathione => Reduced glutathione + H+ + D-Lactate | cytosol | 3.1.2.6 | WP_068439376.1 or WP_068442236.1 | -

Genes: WP_068439185.1, WP_068439376.1, WP_068442236.1, WP_068442393.1, WP_068443198.1, WP_068442331.1, WP_068444510.1